A KEGG organism pathway
Organism: Campylobacter hepaticus (Prokaryotes > Bacteria > Campylobacterota > Campylobacter)
Projected from a reference pathway through KEGG orthologs, so not all of it need apply to this organism.
Only part of this genome's gene assignments is listed here.

Reaction sequence 1 (genes listed for only part of it):
1. 5-Phospho-alpha-D-ribose 1-diphosphate <=> 1-(5-Phospho-D-ribosyl)-ATP. 1-(5-Phospho-D-ribosyl)-ATP + Diphosphate <=> ATP + 5-Phospho-alpha-D-ribose 1-diphosphate (R01071, EC 2.4.2.17). Catalysed by ATP phosphoribosyltransferase: A2J15_006735.
2. 1-(5-Phospho-D-ribosyl)-ATP => Phosphoribosyl-AMP. Reaction R04035.
3. Phosphoribosyl-AMP => 5-(5-Phospho-D-ribosylaminoformimino)-1-(5-phosphoribosyl)-imidazole-4-carboxamide. Reaction R04037.
4. 5-(5-Phospho-D-ribosylaminoformimino)-1-(5-phosphoribosyl)-imidazole-4-carboxamide <=> N-(5'-Phospho-D-1'-ribulosylformimino)-5-amino-1-(5''-phospho-D-ribosyl)-4-imidazolecarboxamide (R04640, EC 5.3.1.16). Catalysed by phosphoribosylformimino-5-aminoimidazole carboxamide ribotide isomerase: hisA (A2J15_006710).
5. N-(5'-Phospho-D-1'-ribulosylformimino)-5-amino-1-(5''-phospho-D-ribosyl)-4-imidazolecarboxamide => D-erythro-1-(Imidazol-4-yl)glycerol 3-phosphate. N-(5'-Phospho-D-1'-ribulosylformimino)-5-amino-1-(5''-phospho-D-ribosyl)-4-imidazolecarboxamide + L-Glutamine <=> D-erythro-1-(Imidazol-4-yl)glycerol 3-phosphate + 1-(5'-Phosphoribosyl)-5-amino-4-imidazolecarboxamide + L-Glutamate (R04558, EC 4.3.2.10). Catalysed by imidazole glycerol-phosphate synthase subunit HisF: hisF (A2J15_000495), hisF (A2J15_006705); imidazole glycerol-phosphate synthase subunit HisH: hisH (A2J15_000490), hisH (A2J15_006715).
6. D-erythro-1-(Imidazol-4-yl)glycerol 3-phosphate => 3-(Imidazol-4-yl)-2-oxopropyl phosphate. D-erythro-1-(Imidazol-4-yl)glycerol 3-phosphate <=> 3-(Imidazol-4-yl)-2-oxopropyl phosphate + H2O (R03457, EC 4.2.1.19). Catalysed by imidazoleglycerol-phosphate dehydratase / histidinol-phosphatase: hisB (A2J15_006725).
7. 3-(Imidazol-4-yl)-2-oxopropyl phosphate <=> L-Histidinol phosphate. Reaction R03243.
8. L-Histidinol phosphate => L-Histidinol. L-Histidinol phosphate + H2O <=> L-Histidinol + Orthophosphate (R03013, EC 3.1.3.15). Catalysed by imidazoleglycerol-phosphate dehydratase / histidinol-phosphatase: hisB.
9. L-Histidinol => L-Histidinal. L-Histidinol + NAD+ <=> L-Histidinal + NADH + H+ (R03012, EC 1.1.1.23). Catalysed by histidinol dehydrogenase: hisD (A2J15_006730).
10. L-Histidinal => L-Histidine. L-Histidinal + H2O + NAD+ <=> L-Histidine + NADH + H+ (R01163, EC 1.1.1.23). Catalysed by histidinol dehydrogenase: hisD.

Further reactions:
- N-Formimino-L-glutamate => L-Glutamate. N-Formimino-L-glutamate + H2O <=> L-Glutamate + Formamide (R02285, EC 3.5.3.8). Catalysed by formiminoglutamase: A2J15_003970.

This pathway is Histidine metabolism - Campylobacter hepaticus.
KEGG pathway chw00340
Class: Metabolism > Amino acid metabolism

Modules complete in this genome:
- Histidine biosynthesis, PRPP => histidine (M00026)
